Selenocysteinyl-tRNA(Sec) biosynthesis in Snodgrassella alvi

Class: Aminoacyl-tRNA biosynthesis. Proteins placed by automatic annotation (unreviewed entries).

Sub-pathway: L-seryl-tRNA(Sec) from L-serine and tRNA(Sec)
Step 1 of 1: serine--tRNA ligase (EC 6.1.1.11). Genes: serS (BHC54_09470, A0A2N9X6C4)
  tRNA(Ser) + L-serine + ATP = L-seryl-tRNA(Ser) + AMP + diphosphate + H(+) [RHEA:12292]
  tRNA(Sec) + L-serine + ATP = L-seryl-tRNA(Sec) + AMP + diphosphate + H(+) [RHEA:42580]
